Lysinibacillus fusiformis A02

Carbohydrate-active enzymes of this genome, by CAZy family (locus or protein name [GenBank protein]).
Taxonomy ID: 28031
Lineage: cellular organisms; Bacteria; Bacillati; Bacillota; Bacilli; Caryophanales; Bacillaceae; Lysinibacillus
Glycoside Hydrolases (GH) in 15 proteins; GlycosylTransferases (GT) in 27 proteins; Polysaccharide Lyases (PL) in 1 proteins; Carbohydrate Esterases (CE) in 10 proteins; Auxiliary Activitys (AA) in 1 proteins; Carbohydrate-Binding Modules (CBM) in 16 proteins

GH3 (1): GUY56_05760 (NagZ) [XHU88257.1]
GH5 (1): GUY56_03025 [XHU91426.1]
GH13 (1): GUY56_22675 [XHU91306.1]
GH18 (1): GUY56_14945 [XHU89919.1]
GH23 (1): GUY56_22765 [XHU91672.1]
GH73 (3): GUY56_22235 [XHU91223.1]; GUY56_07710 [XHU88608.1]; GUY56_22175 [XHU91212.1]
GH73+CBM50 (1): GUY56_05100 [XHU88135.1]
GH126 (1): GUY56_11665 [XHU89317.1]
GH170 (1): GUY56_12435 [XHU89453.1]
GHnc (2): GUY56_10420 [XHU89092.1]; GUY56_08000 [XHU88661.1]
GT2 (10): GUY56_22435 [XHU91262.1]; GUY56_10710 [XHU89147.1]; GUY56_09085 [XHU88854.1]; GUY56_20055 [XHU90826.1]; GUY56_15600 [XHU90037.1]; GUY56_01865 [XHU87547.1]; GUY56_22440 [XHU91263.1]; GUY56_11650 [XHU89315.1]; GUY56_21405 [XHU91066.1]; GUY56_14955 [XHU89921.1]
GT4 (5): GUY56_15055 [XHU89938.1]; GUY56_01850 [XHU87544.1]; GUY56_03750 (BshA) [XHU87886.1]; GUY56_10705 [XHU89146.1]; GUY56_01855 [XHU87545.1]
GT26 (1): GUY56_22170 [XHU91664.1]
GT28 (1): GUY56_07260 [XHU88525.1]
GT51 (4): GUY56_13745 [XHU89698.1]; GUY56_21770 [XHU91133.1]; GUY56_14350 [XHU89809.1]; GUY56_04190 [XHU87967.1]
GT119 (4): GUY56_17265 [XHU90315.1]; GUY56_00645 [XHU87319.1]; GUY56_00855 (FtsW) [XHU87358.1]; GUY56_21615 [XHU91103.1]
GTnc (2): GUY56_21380 [XHU91061.1]; GUY56_22485 (PseG) [XHU91272.1]
PL9 (1): GUY56_10235 [XHU89058.1]
CE4 (7): GUY56_07210 [XHU88516.1]; GUY56_14960 [XHU91591.1]; GUY56_12030 [XHU89383.1]; GUY56_09700 [XHU88962.1]; GUY56_16160 [XHU90127.1]; GUY56_17970 [XHU90447.1]; GUY56_21260 [XHU91038.1]
CE9 (3): GUY56_05360 (NagA) [XHU88184.1]; GUY56_12475 (NagA) [XHU89460.1]; GUY56_22910 (NagA) [XHU91348.1]
AA10+CBM5 (1): GUY56_09355 [XHU91514.1]
CBM32 (1): GUY56_03340 [XHU87808.1]
CBM50 (7): GUY56_12645 [XHU89493.1]; GUY56_04560 [XHU91448.1]; GUY56_21080 [XHU91002.1]; GUY56_19355 [XHU90703.1]; GUY56_03930 (SafA) [XHU87919.1]; GUY56_03515 [XHU87841.1]; GUY56_16345 [XHU90160.1]
CBM50+CBM50 (3): GUY56_19310 [XHU90694.1]; GUY56_22270 [XHU91230.1]; GUY56_19155 [XHU90667.1]
CBM50+CBM50+CBM50+GH18 (1): GUY56_13335 [XHU89619.1]
CBM50+GH18 (1): GUY56_16900 [XHU91622.1]
CBMnc (1): GUY56_03310 [XHU87802.1]